L-histidine degradation into L-glutamate in Flavobacterium akiainvivens

Class: Amino-acid degradation. Proteins placed by automatic annotation (unreviewed entries).

Sub-pathway: N-formimidoyl-L-glutamate from L-histidine
Step 1 of 3: histidine ammonia-lyase (EC 4.3.1.3). Genes: AM493_05385 (A0A0M8MGW5)
  L-histidine = trans-urocanate + NH4(+) [RHEA:21232]
Step 2 of 3: urocanate hydratase (EC 4.2.1.49). Genes: AM493_18405 (A0A0M8MBP2)
  4-imidazolone-5-propanoate = trans-urocanate + H2O [RHEA:13101]
Step 3 of 3: imidazolonepropionase (EC 3.5.2.7). Genes: hutI (AM493_05235, A0A0M9VJW3)
  4-imidazolone-5-propanoate + H2O = N-formimidoyl-L-glutamate [RHEA:23660]
